Organism: Setaria viridis
Source: PlantRegMap
Method: promoter scan with the factor's binding motif, no further support

Genes with the motif in their promoter (460):
Sevir.2G004900, Sevir.9G046500, Sevir.3G333600, Sevir.8G200800, Sevir.4G266300, Sevir.2G353000, Sevir.8G020300, Sevir.4G168500, Sevir.9G233500, Sevir.9G207000, Sevir.2G134200, Sevir.8G213600, Sevir.6G077300, Sevir.5G237800, Sevir.6G101800, Sevir.3G407500, Sevir.7G259800, Sevir.9G543500, Sevir.4G063600, Sevir.5G453300, Sevir.3G323900, Sevir.3G256400, Sevir.8G206900, Sevir.4G123800, Sevir.3G365200,
Sevir.9G247700, Sevir.7G047400, Sevir.5G103700, Sevir.3G339000, Sevir.3G327400, Sevir.7G091300, Sevir.9G393500, Sevir.2G191900, Sevir.9G003400, Sevir.8G196800, Sevir.1G051000, Sevir.9G081700, Sevir.2G450800, Sevir.8G245500, Sevir.6G133500, Sevir.8G165700, Sevir.2G107400, Sevir.2G377100, Sevir.5G222200, Sevir.1G134400, Sevir.1G192200, Sevir.5G251300, Sevir.3G304400, Sevir.1G223800, Sevir.2G310300,
Sevir.7G162400, Sevir.3G110200, Sevir.4G281700, Sevir.7G212700, Sevir.3G391900, Sevir.5G311900, Sevir.9G486300, Sevir.4G104800, Sevir.6G031800, Sevir.6G080400, Sevir.5G339300, Sevir.2G111800, Sevir.2G232500, Sevir.7G252900, Sevir.1G197700, Sevir.1G045300, Sevir.1G067200, Sevir.7G170900, Sevir.4G168600, Sevir.4G073100, Sevir.7G299200, Sevir.4G120800, Sevir.5G022300, Sevir.7G298100, Sevir.3G238000,
Sevir.2G027700, Sevir.9G265200, Sevir.9G076900, Sevir.9G384600, Sevir.3G393700, Sevir.6G009300, Sevir.9G363900, Sevir.2G153000, Sevir.9G355300, Sevir.9G250200, Sevir.1G169000, Sevir.9G108500, Sevir.9G355700, Sevir.1G324100, Sevir.9G421900, Sevir.4G254300, Sevir.7G235300, Sevir.9G309800, Sevir.5G077300, Sevir.5G068300, Sevir.9G314200, Sevir.8G099800, Sevir.3G001300, Sevir.4G212400, Sevir.7G166200,
Sevir.2G452300, Sevir.3G096600, Sevir.3G198200, Sevir.3G412200, Sevir.1G386900, Sevir.9G211500, Sevir.2G066600, Sevir.5G395100, Sevir.6G216700, Sevir.7G272500, Sevir.7G085100, Sevir.8G061500, Sevir.6G071500, Sevir.9G403300, Sevir.8G060200, Sevir.5G077400, Sevir.2G262000, Sevir.5G310900, Sevir.2G406700, Sevir.1G295400, Sevir.5G117700, Sevir.2G242700, Sevir.5G462900, Sevir.2G265100, Sevir.1G332000,
Sevir.5G472800, Sevir.9G301500, Sevir.5G399200, Sevir.1G351900, Sevir.8G208200, Sevir.2G196800, Sevir.9G456200, Sevir.3G339200, Sevir.8G200500, Sevir.7G156100, Sevir.8G245100, Sevir.9G408100, Sevir.5G417800, Sevir.5G016000, Sevir.5G276000, Sevir.1G357200, Sevir.9G380800, Sevir.3G270700, Sevir.3G028600, Sevir.3G162800, Sevir.9G022700, Sevir.9G058400, Sevir.2G300600, Sevir.2G031100, Sevir.9G141800,
Sevir.5G177000, Sevir.9G304300, Sevir.2G171300, Sevir.7G109300, Sevir.6G096800, Sevir.2G099500, Sevir.5G432700, Sevir.6G149600, Sevir.4G114600, Sevir.9G381200, Sevir.9G166200, Sevir.8G124900, Sevir.9G539800, Sevir.2G267600, Sevir.9G436800, Sevir.2G412100, Sevir.3G196500, Sevir.9G540500, Sevir.1G080100, Sevir.4G256200, Sevir.1G120800, Sevir.1G044500, Sevir.3G309300, Sevir.1G294900, Sevir.5G211900,
Sevir.4G143400, Sevir.3G379400, Sevir.5G077100, Sevir.7G012700, Sevir.5G383500, Sevir.2G224900, Sevir.5G385700, Sevir.6G106900, Sevir.5G369700, Sevir.4G208700, Sevir.5G285200, Sevir.6G011300, Sevir.3G120600, Sevir.4G133100, Sevir.5G035600, Sevir.6G190300, Sevir.3G200400, Sevir.4G262200, Sevir.4G190500, Sevir.6G202000, Sevir.6G129200, Sevir.1G230000, Sevir.8G195900, Sevir.2G362800, Sevir.7G291500,
Sevir.5G019000, Sevir.5G188500, Sevir.2G405600, Sevir.5G303900, Sevir.5G417900, Sevir.1G092600, Sevir.5G130200, Sevir.7G278600, Sevir.5G395800, Sevir.5G132200, Sevir.5G348800, Sevir.4G177000, Sevir.7G017700, Sevir.1G049500, Sevir.5G339500, Sevir.1G377100, Sevir.6G213100, Sevir.1G375400, Sevir.9G146100, Sevir.2G366100, Sevir.5G191900, Sevir.3G076700, Sevir.5G046700, Sevir.2G442800, Sevir.3G283200,
Sevir.2G108000, Sevir.1G069700, Sevir.2G043100, Sevir.6G058100, Sevir.9G309600, Sevir.1G025300, Sevir.8G088900, Sevir.2G039900, Sevir.8G054400, Sevir.2G180500, Sevir.4G025500, Sevir.6G154600, Sevir.6G171100, Sevir.5G028500, Sevir.3G371200, Sevir.4G086600, Sevir.1G124400, Sevir.1G075900, Sevir.1G293800, Sevir.9G195900, Sevir.7G073000, Sevir.3G306800, Sevir.9G569900, Sevir.5G184600, Sevir.6G058500,
Sevir.5G361900, Sevir.2G395700, Sevir.9G063600, Sevir.3G004000, Sevir.4G239200, Sevir.4G033000, Sevir.9G274700, Sevir.3G122400, Sevir.9G324300, Sevir.2G332400, Sevir.4G045300, Sevir.9G124800, Sevir.3G248100, Sevir.6G195400, Sevir.3G370400, Sevir.7G013500, Sevir.3G013900, Sevir.3G424500, Sevir.5G064400, Sevir.6G076900, Sevir.9G510700, Sevir.9G330700, Sevir.8G162200, Sevir.1G363500, Sevir.4G059200,
Sevir.3G286000, Sevir.8G097300, Sevir.5G235800, Sevir.2G294900, Sevir.7G006800, Sevir.6G135500, Sevir.2G370800, Sevir.6G123000, Sevir.5G085200, Sevir.7G023500, Sevir.9G160000, Sevir.2G104900, Sevir.3G218500, Sevir.9G170100, Sevir.1G387000, Sevir.5G393500, Sevir.2G099800, Sevir.5G044400, Sevir.6G123600, Sevir.2G091800, Sevir.7G325600, Sevir.1G328300, Sevir.9G516600, Sevir.3G322500, Sevir.7G322700,
Sevir.9G535500, Sevir.8G168700, Sevir.5G226300, Sevir.4G097700, Sevir.1G297200, Sevir.9G054700, Sevir.8G154200, Sevir.4G303300, Sevir.1G173000, Sevir.4G224400, Sevir.6G001900, Sevir.7G079200, Sevir.9G294500, Sevir.4G148500, Sevir.2G303400, Sevir.6G082700, Sevir.8G020100, Sevir.2G424100, Sevir.3G354300, Sevir.2G373700, Sevir.1G324000, Sevir.1G191900, Sevir.2G271300, Sevir.7G171600, Sevir.2G101900,
Sevir.3G215600, Sevir.2G311200, Sevir.2G179700, Sevir.4G008600, Sevir.6G068600, Sevir.3G234800, Sevir.2G184900, Sevir.4G195600, Sevir.2G221400, Sevir.1G322900, Sevir.9G121400, Sevir.7G338500, Sevir.5G266700, Sevir.4G142900, Sevir.2G169800, Sevir.8G201100, Sevir.7G084600, Sevir.5G213200, Sevir.9G121800, Sevir.5G278100, Sevir.9G373100, Sevir.3G291800, Sevir.4G223200, Sevir.8G260500, Sevir.3G188200,
Sevir.2G194500, Sevir.3G138700, Sevir.2G240200, Sevir.6G189300, Sevir.2G348300, Sevir.6G234200, Sevir.1G008200, Sevir.5G025700, Sevir.1G290000, Sevir.7G195100, Sevir.9G577500, Sevir.8G208100, Sevir.5G402500, Sevir.1G251500, Sevir.1G079200, Sevir.2G309600, Sevir.6G218900, Sevir.7G167100, Sevir.4G181700, Sevir.6G196200, Sevir.6G031900, Sevir.6G040400, Sevir.9G574300, Sevir.7G002600, Sevir.7G097700,
Sevir.6G234000, Sevir.5G258200, Sevir.4G183900, Sevir.6G231400, Sevir.2G030700, Sevir.1G141500, Sevir.7G170000, Sevir.5G220700, Sevir.2G377400, Sevir.5G159200, Sevir.2G193800, Sevir.9G180500, Sevir.9G282700, Sevir.1G057100, Sevir.9G318500, Sevir.7G130900, Sevir.3G081100, Sevir.8G175600, Sevir.8G252600, Sevir.9G222200, Sevir.1G320000, Sevir.5G138100, Sevir.5G426800, Sevir.3G075800, Sevir.6G231900,
Sevir.3G399500, Sevir.1G167100, Sevir.9G426100, Sevir.4G165000, Sevir.5G196700, Sevir.3G354100, Sevir.8G063900, Sevir.9G540200, Sevir.6G082100, Sevir.7G335800, Sevir.9G225700, Sevir.9G191300, Sevir.4G178400, Sevir.1G291100, Sevir.7G198200, Sevir.3G106700, Sevir.1G337400, Sevir.1G036900, Sevir.5G226700, Sevir.3G015800, Sevir.2G450500, Sevir.5G415900, Sevir.5G050100, Sevir.9G569800, Sevir.5G135300,
Sevir.4G223300, Sevir.8G161800, Sevir.2G092300, Sevir.9G182400, Sevir.1G167000, Sevir.5G082300, Sevir.4G234300, Sevir.7G095400, Sevir.1G117300, Sevir.4G165600, Sevir.5G410900, Sevir.5G015200, Sevir.9G435800, Sevir.7G162700, Sevir.4G030300, Sevir.4G128800, Sevir.5G149000, Sevir.4G247900, Sevir.9G304500, Sevir.9G149100, Sevir.5G351800, Sevir.6G079000, Sevir.9G569100, Sevir.9G579900, Sevir.1G292400,
Sevir.5G080600, Sevir.4G097300, Sevir.8G013100, Sevir.3G425400, Sevir.9G169300, Sevir.1G118500, Sevir.9G102600, Sevir.3G303700, Sevir.6G022300, Sevir.9G549000

Regulon: Sevir.9G306800 targets
